Organism: Halorarum halophilum. Proteins placed by automatic annotation (unreviewed entries).

Member: tRNA-guanine(15) transglycosylase (EC 2.4.2.48). Genes: tgtA (HUG10_09565, A0A7D5GBT4)
  guanosine(15) in tRNA + 7-cyano-7-carbaguanine = 7-cyano-7-carbaguanosine(15) in tRNA + guanine [RHEA:43164]
Other members. Genes: HUG10_09560 (A0A7D5GBX4)

Pathway: archaeosine-tRNA biosynthesis (trna modification) in Halorarum halophilum.
